Fatty acid synthesis in Streptacidiphilus albus JL83
Subsystem of EMBL GEMs Streptacidiphilus albus JL83, a genome-scale metabolic model of Streptacidiphilus albus JL83. It holds 3 reactions and 2 genes.
The model file names no subsystems; reactions are grouped by the subsystem or pathway that their identifiers have in BiGG, VMH, KEGG or MetaCyc, so a group may be only a fragment of its pathway.

1. B-ketoacyl synthetase (octadecanoate) (KAS13), EC 2.3.1.41
   Acetyl-CoA + 23 H+ + 8 Malonyl-CoA + 16 NADPH => 8 CO2 + 9 CoA + 7 H2O + 16 NADP+ + Octadecanoate (n-C18:0)  (cytosol)
   Genes: WP_034088122.1 and WP_034091895.1

2. B-ketoacyl synthetase (n-C18:1) (KAS17)
   Acetyl-CoA + 22 H+ + 8 Malonyl-CoA + 15 NADPH => 8 CO2 + 9 CoA + 7 H2O + 15 NADP+ + Octadecenoate (n-C18:1)  (cytosol)
   Genes: WP_034088122.1 and WP_034091895.1

3. B-ketoacyl synthetase (n-C16:1) (KAS7)
   Acetyl-CoA + 19 H+ + 7 Malonyl-CoA + 13 NADPH => 7 CO2 + 8 CoA + 6 H2O + Hexadecenoate (n-C16:1) + 13 NADP+  (cytosol)
   Genes: WP_034088122.1 and WP_034091895.1